# Phenylalanine metabolism - Rhodopseudomonas palustris BisB18
KEGG pathway rpc00360
Organism: Rhodopseudomonas palustris BisB18 (Prokaryotes > Bacteria > Alphaproteobacteria > Rhodopseudomonas)
The steps and any description are KEGG's general ones. This genome's genes are matched to them by orthology.
Class: Metabolism > Amino acid metabolism

Phenylacetate degradation, phenylaxetate => acetyl-CoA/succinyl-CoA (module M00878, partly present)
1) Phenylacetic acid => Phenylacetyl-CoA. ATP + Phenylacetic acid + CoA <=> AMP + Diphosphate + Phenylacetyl-CoA (R02539, EC 6.2.1.30). Catalysed by phenylacetate-CoA ligase: RPC_0561, RPC_0683, RPC_0698.
2) Phenylacetyl-CoA => 2-(1,2-Epoxy-1,2-dihydrophenyl)acetyl-CoA. Phenylacetyl-CoA + Oxygen + NADPH + H+ <=> 2-(1,2-Epoxy-1,2-dihydrophenyl)acetyl-CoA + H2O + NADP+ (R09838, EC 1.14.13.149). Catalysed by ring-1,2-phenylacetyl-CoA epoxidase subunit PaaA: RPC_0691; ring-1,2-phenylacetyl-CoA epoxidase subunit PaaB: RPC_0690; ring-1,2-phenylacetyl-CoA epoxidase subunit PaaC: RPC_0689; ring-1,2-phenylacetyl-CoA epoxidase subunit PaaD: RPC_0688; ring-1,2-phenylacetyl-CoA epoxidase subunit PaaE: RPC_0687.
3) 2-(1,2-Epoxy-1,2-dihydrophenyl)acetyl-CoA <=> 2-Oxepin-2(3H)-ylideneacetyl-CoA (R09837, EC 5.3.3.18). Catalysed by 2-(1,2-epoxy-1,2-dihydrophenyl)acetyl-CoA isomerase: RPC_0681, RPC_1674.
4) 2-Oxepin-2(3H)-ylideneacetyl-CoA => 3-Oxo-5,6-dehydrosuberyl-CoA semialdehyde. 2-Oxepin-2(3H)-ylideneacetyl-CoA + H2O <=> 3-Oxo-5,6-dehydrosuberyl-CoA semialdehyde (R09836, EC 3.3.2.12). Catalysed by oxepin-CoA hydrolase / 3-oxo-5,6-dehydrosuberyl-CoA semialdehyde dehydrogenase: RPC_0685.
5) 3-Oxo-5,6-dehydrosuberyl-CoA semialdehyde => 3-Oxo-5,6-dehydrosuberyl-CoA. 3-Oxo-5,6-dehydrosuberyl-CoA semialdehyde + NADP+ + H2O <=> 3-Oxo-5,6-dehydrosuberyl-CoA + NADPH + H+ (R09820, EC 1.2.1.91). Catalysed by oxepin-CoA hydrolase / 3-oxo-5,6-dehydrosuberyl-CoA semialdehyde dehydrogenase: RPC_0685.
6) 3-Oxo-5,6-dehydrosuberyl-CoA => 5-Carboxy-2-pentenoyl-CoA. 3-Oxo-5,6-dehydrosuberyl-CoA + CoA <=> 5-Carboxy-2-pentenoyl-CoA + Acetyl-CoA (R09839, EC 2.3.1.223). Catalysed by 2-(1,2-epoxy-1,2-dihydrophenyl)acetyl-CoA isomerase: RPC_0681, RPC_1674.
7) 5-Carboxy-2-pentenoyl-CoA => (3S)-3-Hydroxyadipyl-CoA. 5-Carboxy-2-pentenoyl-CoA + H2O <=> (3S)-3-Hydroxyadipyl-CoA (R06942, EC 4.2.1.17). Catalysed by enoyl-CoA hydratase: RPC_1738.
8) (3S)-3-Hydroxyadipyl-CoA => 3-Oxoadipyl-CoA. (3S)-3-Hydroxyadipyl-CoA + NAD+ <=> 3-Oxoadipyl-CoA + NADH + H+ (R06941, EC 1.1.1.157). Catalysed by 3-hydroxybutyryl-CoA dehydrogenase: RPC_4878.
9) 3-Oxoadipyl-CoA => Succinyl-CoA. Reaction R00829. No gene is listed for this step.

Further reactions
trans-Cinnamate => cis-3-(3-Carboxyethenyl)-3,5-cyclohexadiene-1,2-diol. trans-Cinnamate + Oxygen + NADH + H+ <=> cis-3-(3-Carboxyethenyl)-3,5-cyclohexadiene-1,2-diol + NAD+ (R06783, EC 1.14.12.19). Catalysed by 3-phenylpropionate/trans-cinnamate dioxygenase ferredoxin reductase component: RPC_1647.
trans-3-Hydroxycinnamate => trans-2,3-Dihydroxycinnamate. trans-3-Hydroxycinnamate + Oxygen + NADH + H+ <=> trans-2,3-Dihydroxycinnamate + H2O + NAD+ (R06787, EC 1.14.13.127). Catalysed by 3-(3-hydroxy-phenyl)propionate hydroxylase: RPC_0888.
3-(3-Hydroxyphenyl)propanoic acid => 3-(2,3-Dihydroxyphenyl)propanoate. 3-(3-Hydroxyphenyl)propanoic acid + Oxygen + NADH + H+ <=> 3-(2,3-Dihydroxyphenyl)propanoate + H2O + NAD+ (R06786, EC 1.14.13.127). Catalysed by 3-(3-hydroxy-phenyl)propionate hydroxylase: RPC_0888.
Phenylpropanoate => cis-3-(Carboxy-ethyl)-3,5-cyclo-hexadiene-1,2-diol. Phenylpropanoate + Oxygen + NADH + H+ <=> cis-3-(Carboxy-ethyl)-3,5-cyclo-hexadiene-1,2-diol + NAD+ (R06782, EC 1.14.12.19). Catalysed by 3-phenylpropionate/trans-cinnamate dioxygenase ferredoxin reductase component: RPC_1647.
Phenylacetyl-CoA => Phenylacetic acid. Phenylacetyl-CoA + H2O <=> Phenylacetic acid + CoA (R09840, EC 3.1.2.-). Catalysed by acyl-CoA thioesterase: RPC_0682.
Phenyllactate <=> Phenylpyruvate. Phenyllactate + NAD+ <=> Phenylpyruvate + NADH + H+ (R01370, EC 1.1.1.237). Catalysed by hydroxycarboxylate dehydrogenase B: RPC_1699.
Phenylpyruvate <=> L-Phenylalanine. L-Phenylalanine + 2-Oxoglutarate <=> Phenylpyruvate + L-Glutamate (R00694, EC 2.6.1.1, 2.6.1.9). Catalysed by aspartate aminotransferase: RPC_4122; histidinol-phosphate aminotransferase: RPC_4283.
D-Phenylalanine <=> Phenylpyruvate. D-Phenylalanine + 2-Oxoglutarate <=> Phenylpyruvate + D-Glutamate (R01582, EC 2.6.1.21). Catalysed by D-alanine transaminase: RPC_2581.
2-Phenylacetamide => Phenylacetic acid. 2-Phenylacetamide + H2O <=> Phenylacetic acid + Ammonia (R02540, EC 3.5.1.4). Catalysed by amidase: RPC_1671, RPC_3666.
L-Phenylalanine => 2-Phenylacetamide. L-Phenylalanine + Oxygen <=> 2-Phenylacetamide + CO2 (R00698, EC 1.11.1.21). Catalysed by catalase-peroxidase: RPC_0361.
L-Phenylalanine => Phenethylamine. L-Phenylalanine <=> Phenethylamine + CO2 (R00699, EC 4.1.1.28). Catalysed by aromatic-L-amino-acid/L-tryptophan decarboxylase: RPC_4871.
Phenethylamine <=> Phenylacetaldehyde. Phenethylamine + Oxygen + H2O <=> Phenylacetaldehyde + Ammonia + Hydrogen peroxide (R02613, EC 1.4.3.4). Catalysed by monoamine oxidase: RPC_0038.
Phenyllactate <=> Phenylpyruvate. Phenyllactate + NADP+ <=> Phenylpyruvate + NADPH + H+ (R01371, EC 1.1.1.237). Catalysed by hydroxycarboxylate dehydrogenase B: RPC_1699.

Compounds on the reference map, across all species
Pyruvate; Acetyl-CoA; Succinate; L-Phenylalanine; L-Tyrosine; Acetaldehyde; Succinyl-CoA; Fumarate; Phenylpyruvate; trans-Cinnamate; Benzoyl-CoA; Phenylacetyl-CoA; 2-Hydroxy-2,4-pentadienoate; Phenylacetaldehyde; 4-Hydroxyphenylacetate; 3-(2-Hydroxyphenyl)propanoate; trans-2-Hydroxycinnamate; alpha-Oxo-benzeneacetic acid; 3-Oxoadipyl-CoA; D-Phenylalanine; 2-Phenylacetamide; 2-Hydroxy-3-phenylpropenoate; N-Acetyl-L-phenylalanine; 4-Hydroxy-2-oxopentanoate; 3-(2,3-Dihydroxyphenyl)propanoate; Phenylacetylglutamine; 2-Hydroxy-6-oxonona-2,4-diene-1,9-dioate; Phenethylamine; 3-Hydroxyphenylacetate; Phenylacetylglycine; Phenyllactate; Phenylpropanoate; 2-Hydroxyphenylacetate; Phenylethyl alcohol; 2,6-Dihydroxyphenylacetate; Phenylacetic acid; 3-(3-Hydroxyphenyl)propanoic acid; cis-3-(Carboxy-ethyl)-3,5-cyclo-hexadiene-1,2-diol; trans-3-Hydroxycinnamate; cis-3-(3-Carboxyethenyl)-3,5-cyclohexadiene-1,2-diol; trans-2,3-Dihydroxycinnamate; 2-Hydroxy-6-ketononatrienedioate; 5-Carboxy-2-pentenoyl-CoA; (3S)-3-Hydroxyadipyl-CoA; Phenylglyoxylyl-CoA; 3-Oxo-5,6-dehydrosuberyl-CoA; 3-Oxo-5,6-dehydrosuberyl-CoA semialdehyde; 2-Oxepin-2(3H)-ylideneacetyl-CoA; 2-(1,2-Epoxy-1,2-dihydrophenyl)acetyl-CoA; Polyporic acid

Related pathways
Glycolysis / Gluconeogenesis; Citrate cycle (TCA cycle); Tyrosine metabolism; Benzoate degradation; Phenylalanine, tyrosine and tryptophan biosynthesis; Styrene degradation
